# Chromatin organisation > nucleosome remodeling > ISWI chromatin remodeling complexes > shared ATPase component (CHR11/CHR17)

Organism: Solanum lycopersicum
Source: MapMan bin assignment (MapMan store resource 539)

Genes assigned to this bin (2):
- LOC101245879 (ISWI chromatin-remodeling complex ATPase CHR11)
- LOC101267413 (ISWI chromatin-remodeling complex ATPase CHR11-like)

Identifier: 12.4.2.1
Parent bin: Chromatin organisation > nucleosome remodeling > ISWI chromatin remodeling complexes
